EMBL GEMs Buchnera aphidicola str Ak Acyrthosiphon kondoi: genome-scale metabolic model of Buchnera aphidicola str Ak Acyrthosiphon kondoi
Built automatically with CarveMe from the RefSeq genome (Machado et al. 2018, PMID 30192979).

The model has 1078 reactions, 946 metabolites and 250 genes. Metabolites by compartment: cytosol 501, periplasm 244, extracellular space 201.
The model file names no subsystems; reactions are grouped by the subsystem or pathway that their identifiers have in BiGG, VMH, KEGG or MetaCyc, so a group may be only a fragment of its pathway.

Subsystems (reactions, genes):
- Exchange and demand reactions: 204, 0
- Transport, Outer Membrane Porin: 191, 3
- Transport, Inner Membrane: 105, 8
- Cell Envelope Biosynthesis: 82, 18
- Cofactor and Prosthetic Group Biosynthesis: 82, 54
- Nucleotide Salvage Pathway: 53, 19
- Glycerophospholipid metabolism: 46, 1
- Alternate Carbon Metabolism: 26, 6
- Arginine and proline metabolism: 21, 14
- Transport: 20, 12
- Inorganic Ion Transport and Metabolism: 18, 1
- Tyrosine, Tryptophan, and Phenylalanine Metabolism: 17, 13
- Purine and Pyrimidine Biosynthesis: 15, 11
- Transport, extracellular: 13, 2
- Valine, leucine, and isoleucine metabolism: 13, 8
- Threonine and Lysine Metabolism: 13, 11
- Cysteine Metabolism: 12, 15
- Oxidative Phosphorylation: 12, 27
- Glycolysis / Gluconeogenesis: 11, 12
- Murein Recycling: 10, 4
- Methionine Metabolism: 10, 3
- Histidine metabolism: 10, 9
- Pentose phosphate pathway: 10, 9
- Murein Biosynthesis: 9, 3
- Membrane Lipid Metabolism: 8, 6
- Folate Metabolism: 8, 3
- Reactions with no subsystem: 7, 4
- Glycine and Serine Metabolism: 5, 2
- Nitrogen metabolism: 3, 0
- Alanine and Aspartate Metabolism: 3, 2
- Pyruvate metabolism: 2, 2
- Citric Acid Cycle: 2, 3
- Aromatic Compound degradation: 2, 0
- Nucleotides: 2, 1
- Folate biosynthesis: 2, 0
- Fatty Acid Metabolism: 2, 0
- Methylglyoxal Metabolism: 2, 1
- NAD Metabolism: 2, 0
- Biomass and maintenance functions: 2, 2
- Anaplerotic Reactions: 2, 1
- Sulfur metabolism: 2, 2
- Glycine, serine, alanine, and threonine metabolism: 2, 1
- Aminosugars metabolism: 1, 0
- Vitamins & Cofactor Biosynthesis: 1, 0
- IMP Biosynthesis: 1, 0
- Methane metabolism: 1, 0
- Transport, Outer Membrane: 1, 0
- Iron uptake and metabolism: 1, 2
- Glutamate metabolism: 1, 1
- Calvin cycle/Pentose phosphate pathway: 1, 0
- Butanoate metabolism: 1, 0
- Energy Metabolism: 1, 0
- Polyprenyl Metabolism: 1, 1
- Inositol phosphate metabolism: 1, 0
- Oxidoreduction of electron transfer metabolites: 1, 13
- Nitrite metabolism: 1, 1
- Aromatic Acid Breakdown: 1, 1
- Pyridoxine Metabolism: 1, 0
- Alternate Carbon source: 1, 0

Biomass reaction Biomass reaction: 0.000215957 10-Formyltetrahydrofolate + 0.497466 L-Alanine + 0.000215957 S-Adenosyl-L-methionine + 0.286451 L-Arginine + 0.233442 L-Asparagine + 0.233442 L-Aspartate + 52.4155 ATP + 0.00504062 Calcium + 0.00504062 Chloride + 0.000557809 Coenzyme A + 9.68419e-05 Co2+ + 0.129292 CTP + 0.000686609 Cu2+ + 0.0886878 L-Cysteine + 0.0253397 DATP + 0.0261638 DCTP + 0.0261638 DGTP + 0.0253397 DTTP + 0.000215957 Flavin adenine dinucleotide oxidized + 0.00650293 Fe2+ + 0.00756142 Fe3+ + 0.254849 L-Glutamine + 0.254849 L-Glutamate + 0.59329 Glycine + 0.208303 GTP + 47.0666 H2O + 0.0917461 L-Histidine + 0.281354 L-Isoleucine + 0.189029 Potassium + 0.436303 L-Leucine + 0.332324 L-Lysine + 0.148832 L-Methionine + 0.00840103 Magnesium + 0.000215957 5,10-Methylenetetrahydrofolate + 0.000669178 Mn2+ + 9.68419e-05 Menaquinol 8 + 0.00177318 Nicotinamide adenine dinucleotide + 0.000432883 Nicotinamide adenine dinucleotide phosphate + 0.179414 L-Phenylalanine + 0.214074 L-Proline + 0.000215957 Pyridoxal 5'-phosphate + 0.000215957 Riboflavin + 0.208977 L-Serine + 0.004201 Sulfate + 0.000215957 5,6,7,8-Tetrahydrofolate + 0.000215957 Thiamine diphosphate + 0.245675 L-Threonine + 0.0550478 L-Tryptophan + 0.133541 L-Tyrosine + 0.0968419 Undecaprenyl-diphospho-N-acetylmuramoyl-(N-acetylglucosamine)-L-ala-D-glu-meso-2,6-diaminopimeloyl-D-ala-D-ala + 0.139553 UTP + 0.409798 L-Valine + 0.000330231 Zinc => 52.2462 ADP + 52.2462 H+ + 52.242 Phosphate + 0.749462 Diphosphate